Degradation of flavonoids - Shigella flexneri NCTC1 (serotype 2a)
KEGG pathway sft00946
Organism: Shigella flexneri NCTC1 (serotype 2a) (Prokaryotes > Bacteria > Enterobacteria > Shigella)
The steps and any description are KEGG's general ones. This genome's genes are matched to them by orthology.
Class: Metabolism > Biosynthesis of other secondary metabolites

Flavonoids are polyphenolic compounds with the C6-C3-C6 skeleton structure. Natural flavonoids, including their O-glycoside and C-glycoside forms, are synthesized as plant secondary metabolites and thus ubiquitously found in foods of plant origin. Because of the potential health benefits of dietary flavonoids, there has been much interest in characterizing the involvement of gut microbiome and identifying key metabolites and their interactions. For example, equol metabolized from soy products is known to have estrogenic activity.

Reactions
* Daidzin => Daidzein. Daidzin + H2O <=> Daidzein + beta-D-Glucose (R13051, EC 3.2.1.21). Catalysed by beta-glucosidase: bglX (NCTC1_02436).
* Genistin => Genistein. Genistin + H2O <=> Genistein + beta-D-Glucose (R13052, EC 3.2.1.21). Catalysed by beta-glucosidase: bglX.
* Isoquercitrin => Quercetin. Isoquercitrin + H2O <=> Quercetin + beta-D-Glucose (R13065, EC 3.2.1.21). Catalysed by beta-glucosidase: bglX.
* Naringenin 7-O-beta-D-glucoside => Naringenin. Naringenin 7-O-beta-D-glucoside + H2O <=> Naringenin + beta-D-Glucose (R13081, EC 3.2.1.21). Catalysed by beta-glucosidase: bglX.
